# CD84
Organism: Pan troglodytes

Receptors in cell-cell communication lists:
1. CD84: listed by ConnectomeDB2025; inferred from the human pair; PMID 11564780